flavonoid biosynthesis (in equisetum)

Organism: Zea mays CML52
Source: MaizeGDB_E2P2_CML52 E2P2 pathway table (computationally predicted pathway/genome database)

Steps:
1. 3 H+ + (E)-4-coumaroyl-CoA + 3 malonyl-CoA => naringenin chalcone + 3 CO2 + 4 coenzyme A (EC 2.3.1.74; NARINGENIN-CHALCONE-SYNTHASE-RXN)
   enzyme: chalcone synthase, encoded by Zm00019ab044910, Zm00019ab109960, Zm00019ab187900, Zm00019ab187920, Zm00019ab190070, Zm00019ab211330
2. naringenin chalcone => (2S)-naringenin (EC 5.5.1.6; APIGNAR-RXN)
   enzyme: chalcone isomerase, encoded by Zm00019ab060730, Zm00019ab104270, Zm00019ab154100, Zm00019ab201910, Zm00019ab228320, Zm00019ab246520, Zm00019ab322830, Zm00019ab336380, Zm00019ab360950
3. (2S)-naringenin + dioxygen + NADPH => (2S)-eriodictyol + NADP+ + H2O (EC 1.14.14.82; RXN-7652)
   no enzyme is linked to this step in the database
4. (2S)-eriodictyol + dioxygen + 2-oxoglutarate => (+)-taxifolin + CO2 + succinate (EC 1.14.11.9; RXN-7775)
   enzyme: flavanone 3-dioxygenase, encoded by Zm00019ab002030, Zm00019ab021740, Zm00019ab038410, Zm00019ab040800, Zm00019ab050260, Zm00019ab065220, Zm00019ab065230, Zm00019ab065520, Zm00019ab066770, Zm00019ab070790, Zm00019ab153420, Zm00019ab165920, Zm00019ab190790, Zm00019ab208980, Zm00019ab418100, Zm00019ab420290, Zm00019ab421540
5. (+)-taxifolin + 2-oxoglutarate + dioxygen => quercetin + succinate + CO2 + H2O (EC 1.14.20.6; RXN-527)
   no enzyme is linked to this step in the database
6. H+ + (2S)-eriodictyol + NADPH + dioxygen => (2S)-dihydrotricetin + NADP+ + H2O (EC 1.14.13.88; RXN-7921)
   no enzyme is linked to this step in the database
   follows step 3
7. (2S)-eriodictyol + 2-oxoglutarate + dioxygen => luteolin + succinate + CO2 + H2O (EC 1.14.11.22; RXN-7687)
   no enzyme is linked to this step in the database
   follows step 3
8. (2S)-naringenin + 2-oxoglutarate + dioxygen => (+)-dihydrokaempferol + succinate + CO2 (EC 1.14.11.9; NARINGENIN-3-DIOXYGENASE-RXN)
   enzyme: flavanone 3-dioxygenase, encoded by Zm00019ab002030, Zm00019ab021740, Zm00019ab038410, Zm00019ab040800, Zm00019ab050260, Zm00019ab065220, Zm00019ab065230, Zm00019ab065520, Zm00019ab066770, Zm00019ab070790, Zm00019ab153420, Zm00019ab165920, Zm00019ab190790, Zm00019ab208980, Zm00019ab418100, Zm00019ab420290, Zm00019ab421540
   follows step 2
9. (+)-dihydrokaempferol + 2-oxoglutarate + dioxygen => kaempferol + succinate + CO2 + H2O + H+ (EC 1.14.11.23; RXN1F-93)
   no enzyme is linked to this step in the database
10. (2S)-naringenin + 2-oxoglutarate + dioxygen => apigenin + succinate + CO2 + H2O + H+ (EC 1.14.11.22; RXN-7686)
   no enzyme is linked to this step in the database
   follows step 2

Genes (32): Zm00019ab044910, Zm00019ab109960, Zm00019ab187900, Zm00019ab187920, Zm00019ab190070, Zm00019ab211330, Zm00019ab060730, Zm00019ab104270, Zm00019ab154100, Zm00019ab201910, Zm00019ab228320, Zm00019ab246520, Zm00019ab322830, Zm00019ab336380, Zm00019ab360950, Zm00019ab002030, Zm00019ab021740, Zm00019ab038410, Zm00019ab040800, Zm00019ab050260, Zm00019ab065220, Zm00019ab065230, Zm00019ab065520, Zm00019ab066770, Zm00019ab070790, Zm00019ab153420, Zm00019ab165920, Zm00019ab190790, Zm00019ab208980, Zm00019ab418100, Zm00019ab420290, Zm00019ab421540

Identifier: PWY-6787
Pathway class: Flavonoid Biosynthesis
Evidence in the reference record: computational

Summary (from the reference record of this pathway):
Flavonoids are secondary metabolites formed from phenylpropanoid and fatty acid derivatives and have important functions, acting as UV-B protectors [PMID 11724379], attractors of pollinators and seed dispersers, insect feeding attractors, anti-feedants, signal molecules in legume-rhizobium bacteria interactions [PMID 3738520], and fungicides. Flavonoids have also received a lot of attention due to their effect of human health. In some plant species, flavonoids are required for fertility, but this is not the case in Arabidopsis [PMID 8672888]. Biosynthesis is thought to occur in the cytoplasm through enzymes that are associated with the endoplasmatic reticulum membranes [PMID 3321063] where the enzymes form a large, macromolecular complex [PMID 10536025]. The structure of the major flavonoids in Arabidopsis have recently been described [PMID 10514319]. Under greenhouse conditions, only kaempferol glycosides accumulate in Arabidopsis. With higher UV exposure, quercetin metabolites can be detected as well [PMID 10514319]. Most flavonoids accumulate in the vacuole, the cuticular wax and in the cell wall [PMID 10975502]. Flavonoids are secondary metabolites formed from phenylpropanoid and fatty acid derivatives and have important functions, acting as UV-B protectors [PMID 11724379], attractors of pollinators and seed dispersers, insect feeding attractors, anti-feedants, signal molecules in legume-rhizobium bacteria interactions [PMID 3738520], and fungicides. Flavonoids have also received a lot of attention due to their effect of human health. In some plant species, flavonoids are required for fertility, but this is not the case in Arabidopsis [PMID 8672888]. Biosynthesis is thought to occur in the cytoplasm through enzymes that are associated with the endoplasmic reticulum membranes [PMID 3321063] where the enzymes form a large, macromolecular complex [PMID 10536025]. The structure of the major flavonoids in Arabidopsis have recently been described [PMID 10514319]. Under greenhouse conditions, only kaempferol glycosides accumulate in Arabidopsis. With higher UV exposure, quercetin metabolites can be detected as well [PMID 10514319]. Most flavonoids accumulate in the vacuole, the cuticular wax and in the cell wall [PMID 10975502]. Flavonoids constitute a relatively diverse family of aromatic molecules that are derived from Phenylalanine and malonyl-coenzyme A (CoA; via the fatty acidic pathway). [PMID 11402179] There are six major subgroups found in most higher plants: the chalcones, flavones, flavonols, flavandiols, anthocyanins, and condensed tannins (proanthocyanidins); a seventh group, the aurones, are not ubiquitos. Isoflavonoids are found mostly in legumes but also in a small number of non-legume plants and another specialized form of flavonoids, the phlobaphenes (monomers: 3-deoxyanthocyanins), have been detected in only a few species so far. Stilbenes, closely related to flavonoids, are synthesized by yet another group of unrelated species. About this pathway Equisetum arvense L (horsetail) grows in moist areas of temperate regions. The shoot has high levels of silicate and has been traditionally used as a cleansing agent. It is also used for a wide range of medicinal uses as it has a number of secondary metabolites that are bioactive agents[PMID 21301385]. The infertile shoots posses high levels of flavonoids, caffeic esters and complex glucosides. The fertile portion or the sporophyte lacks flavonoids. The equisetum flavonoids were shown to have antioxidant, germination-inhibitory and hepatoprotective effects [PMID 20170379], [PMID 20011829]. The protoflavones; protoapigenin and protogenkwaninare are promising anticarcinogenic agents. This pathway shows the flavonoid biosynthesis in infertile shoots of horsetail. 2-oxoglutarate-dependent dioxygenases convert flavonones, like NAR or eriodictyol, to flavones, dihydroflavonols and flavonols. The expression of flavone synthase I was demonstrated for the first time to occur in a plant taxon outside of Apiaceae [PMID 21353683].
